Threonine and Lysine Metabolism in Labilibacter marinus Y11
Subsystem of EMBL GEMs Labilibacter marinus Y11, a genome-scale metabolic model of Labilibacter marinus Y11. It holds 11 reactions and 15 genes.
The model file names no subsystems; reactions are grouped by the subsystem or pathway that their identifiers have in BiGG, VMH, KEGG or MetaCyc, so a group may be only a fragment of its pathway.

- L-Aspartate + ATP <-> 4-Phospho-L-aspartate + ADP in the cytosol. Aspartate kinase (EC 2.7.2.4), encoded by WP_066630425.1 or WP_066631818.1 or WP_075591608.1.
- L-Aspartate 4-semialdehyde + Nicotinamide adenine dinucleotide phosphate + Phosphate <-> 4-Phospho-L-aspartate + H+ + Nicotinamide adenine dinucleotide phosphate - reduced in the cytosol. Aspartate-semialdehyde dehydrogenase (EC 1.2.1.11), encoded by WP_066632197.1.
- L-Allo-threonine + Nicotinamide adenine dinucleotide phosphate <-> L-2-Amino-3-oxobutanoate + H+ + Nicotinamide adenine dinucleotide phosphate - reduced in the cytosol. L-allo-threonine dehydrogenase (EC 1.1.1.381), encoded by WP_066628549.1.
- L-Homoserine + Nicotinamide adenine dinucleotide phosphate <-> L-Aspartate 4-semialdehyde + H+ + Nicotinamide adenine dinucleotide phosphate - reduced in the cytosol. Homoserine dehydrogenase (NADPH) (EC 1.1.1.3), encoded by WP_066630182.1 or WP_066631818.1.
- L-Aspartate 4-semialdehyde + Pyruvate -> 2,3-Dihydrodipicolinate + H+ + 2 H2O in the cytosol. Dihydrodipicolinate synthase, encoded by WP_066629458.1.
- H2O + N-Succinyl-LL-2,6-diaminoheptanedioate -> LL-2,6-Diaminoheptanedioate + Succinate in the cytosol. Succinyl-diaminopimelate desuccinylase (EC 3.5.1.18), encoded by WP_066629660.1.
- LL-2,6-Diaminoheptanedioate <-> Meso-2,6-Diaminoheptanedioate in the cytosol. Diaminopimelate epimerase (EC 5.1.1.7), encoded by WP_066631174.1.
- Meso-2,6-Diaminoheptanedioate + H+ -> CO2 + L-Lysine in the cytosol. Diaminopimelate decarboxylase (EC 4.1.1.20), encoded by WP_066630424.1 or WP_075589793.1.
- 2-Oxoglutarate + N-Succinyl-LL-2,6-diaminoheptanedioate <-> L-Glutamate + N-Succinyl-2-L-amino-6-oxoheptanedioate in the cytosol. Succinyldiaminopimelate transaminase (EC 2.6.1.17), encoded by WP_066629266.1.
- H2O + Succinyl-CoA + 2,3,4,5-Tetrahydrodipicolinate -> Coenzyme A + N-Succinyl-2-L-amino-6-oxoheptanedioate in the cytosol. Tetrahydrodipicolinate succinylase (EC 2.3.1.117), encoded by WP_066630145.1.
- H2O + O-Phospho-L-homoserine -> Phosphate + L-Threonine in the cytosol. Threonine synthase (EC 4.2.3.1), encoded by WP_066629118.1 or WP_066631815.1.